Multi-process regulation > Programmed Cell Death (PCD) system > vacuole-mediated cell death > cysteine protease (XCP)
Zostera marina, MapMan bin assignment (PLAZA 5.0)

Identifier: 27.2.4.4
Parent bin: Multi-process regulation > Programmed Cell Death (PCD) system > vacuole-mediated cell death

Genes assigned to this bin (1):
- Zosma01g12680
